A KEGG organism pathway
Organism: Erysipelothrix enhydrae (Prokaryotes > Bacteria > other Bacillota > Erysipelothrix)
Derived from the reference map by orthology, which does not show that the pathway is active here.
Only part of this genome's gene assignments is listed here.

## Reactions
- Enzyme N6-(dihydrolipoyl)lysine <=> Enzyme N6-(lipoyl)lysine. Enzyme N6-(dihydrolipoyl)lysine + NAD+ <=> Enzyme N6-(lipoyl)lysine + NADH + H+ (R07618, EC 1.8.1.4). Catalysed by dihydrolipoyl dehydrogenase: lpdA (LLS04_01870), lpdA (LLS04_05580).
- Pyruvate + Thiamin diphosphate => 2-(alpha-Hydroxyethyl)thiamine diphosphate. Pyruvate + Thiamin diphosphate <=> 2-(alpha-Hydroxyethyl)thiamine diphosphate + CO2 (R00014, EC 1.2.4.1). Catalysed by pyruvate dehydrogenase E1 component subunit alpha: pdhA (LLS04_01885), pdhA (LLS04_05565).
- 2-(alpha-Hydroxyethyl)thiamine diphosphate + Enzyme N6-(lipoyl)lysine <=> [Dihydrolipoyllysine-residue acetyltransferase] S-acetyldihydrolipoyllysine + Thiamin diphosphate (R03270, EC 1.2.4.1). Catalysed by pyruvate dehydrogenase E1 component subunit alpha: pdhA.

This pathway is Citrate cycle (TCA cycle) - Erysipelothrix enhydrae.
KEGG pathway eeh00020
Class: Metabolism > Carbohydrate metabolism

The citrate cycle (TCA cycle, Krebs cycle) is an important aerobic pathway for the final steps of the oxidation of carbohydrates and fatty acids. The cycle starts with acetyl-CoA, the activated form of acetate, derived from glycolysis and pyruvate oxidation for carbohydrates and from beta oxidation of fatty acids. The two-carbon acetyl group in acetyl-CoA is transferred to the four-carbon compound of oxaloacetate to form the six-carbon compound of citrate. In a series of reactions two carbons in citrate are oxidized to CO2 and the reaction pathway supplies NADH for use in the oxidative phosphorylation and other metabolic processes. The pathway also supplies important precursor metabolites including 2-oxoglutarate. At the end of the cycle the remaining four-carbon part is transformed back to oxaloacetate. According to the genome sequence data, many organisms seem to lack genes for the full cycle, but contain genes for specific segments.
